AGORA2 Oxalobacter formigenes OXCC13: Citric acid cycle
Organism: Oxalobacter formigenes OXCC13
11 reactions and 10 genes.
Reactions are grouped by the subsystem they have in other AGORA2 strains.

reaction | equation | compartment | EC | gene rule | PMID
aconitase (half-reaction A, Citrate hydro-lyase) | Citrate <-> cis-Aconitate + Water | cytoplasm | 4.2.1.3 | 556269.4.peg.1331 | -
aconitase (half-reaction B, Isocitrate hydro-lyase) | cis-Aconitate + Water <-> Isocitrate | cytoplasm | 4.2.1.3 | 556269.4.peg.1331 | -
isocitrate dehydrogenase NAD irreversible | Isocitrate + Nicotinamide adenine dinucleotide -> 2-Oxoglutarate + Carbon dioxide + Nicotinamide adenine dinucleotide - reduced | cytoplasm | - | - | -
2-oxoglutarate dehydrogenase | 2-Oxoglutarate + proton + Thiamine diphosphate -> 3-Carboxy-1-hydroxypropyl-ThPP + Carbon dioxide | cytoplasm | 1.2.4.2 | 556269.4.1669_11.peg or 556269.4.1670_12.peg or 556269.4.1671_13.peg | -
3-Carboxy-1-hydroxypropyl-ThPP:lipoamide | 3-Carboxy-1-hydroxypropyl-ThPP + lipoamide <-> S-Succinyldihydrolipoamide + Thiamine diphosphate | cytoplasm | 1.2.4.2 | 556269.4.1669_11.peg or 556269.4.1670_12.peg or 556269.4.1671_13.peg | -
Isocitrate Dehydrogenase (NADP) | Isocitrate + Nicotinamide adenine dinucleotide phosphate -> 2-Oxoglutarate + Carbon dioxide + Nicotinamide adenine dinucleotide phosphate - reduced | cytoplasm | 1.1.1.42 | 556269.4.1000_7.peg | -
Fumarase | Fumarate + Water <-> L-malate | cytoplasm | 4.2.1.2 | 556269.4.1467_34.peg | -
Oxaloacetate synthase, reversible | Citrate + Coenzyme A + proton <-> Acetyl-CoA + Water + Oxaloacetate | cytoplasm | 2.3.3.1, 2.3.3.3, 4.1.3.7 | 556269.4.1664.peg | -
pyruvate carboxylase | ATP + Bicarbonate + Pyruvate -> ADP + proton + Oxaloacetate + hydrogenphosphate | cytoplasm | 6.4.1.1 | 556269.4.peg.879 | -
succinyl-CoA synthetase (ADP-forming) | ATP + Coenzyme A + Succinate <-> ADP + hydrogenphosphate + Succinyl-CoA | cytoplasm | 6.2.1.5 | 556269.4.689_20.peg or 556269.4.690_21.peg | -
succinyl-CoA:enzyme N6-(dihydrolipoyl)lysine S-succinyltransferase, irreversible | dihydrolipoamide + Succinyl-CoA -> S-Succinyldihydrolipoamide + Coenzyme A | cytoplasm | - | 556269.4.1669_11.peg or 556269.4.1670_12.peg or 556269.4.1671_13.peg | -

Genes: 556269.4.1669_11.peg, 556269.4.1670_12.peg, 556269.4.1671_13.peg, 556269.4.peg.1331, 556269.4.1467_34.peg, 556269.4.1000_7.peg, 556269.4.1664.peg, 556269.4.peg.879, 556269.4.689_20.peg, 556269.4.690_21.peg